One subsystem of EMBL GEMs Oceanococcus atlanticus 22II S10r2, a genome-scale metabolic model of Oceanococcus atlanticus 22II S10r2: 24 reactions and 32 genes.
The model file names no subsystems; reactions are grouped by the subsystem or pathway that their identifiers have in BiGG, VMH, KEGG or MetaCyc, so a group may be only a fragment of its pathway.

1. ATP synthase (four protons for one ATP) (periplasm), EC 3.6.3.14
   ADP [cytosol] + Phosphate [cytosol] + 4 H+ [periplasm] -> ATP [cytosol] + 3 H+ [cytosol] + H2O [cytosol]

2. Cytochrome oxidase bd (ubiquinol-8: 2 protons) (periplasm)
   2 H+ [cytosol] + 0.5 O2 [cytosol] + Ubiquinol-8 [cytosol] -> H2O [cytosol] + Ubiquinone-8 [cytosol] + 2 H+ [periplasm]
   Genes: WP_083563196.1 and WP_083563198.1

3. Cytochrome oxidase bo3 (ubiquinol-8: 2.5 protons)
   2.5 H+ [cytosol] + 0.5 O2 [cytosol] + Ubiquinol-8 [cytosol] -> H2O [cytosol] + Ubiquinone-8 [cytosol] + 2.5 H+ [extracellular space]
   Genes: WP_083561926.1 and WP_083561927.1 and WP_083561928.1 and WP_083562847.1

4. Cytochrome oxidase bo3 (ubiquinol-8: 4 protons) (periplasm)
   4 H+ [cytosol] + 0.5 O2 [cytosol] + Ubiquinol-8 [cytosol] -> H2O [cytosol] + Ubiquinone-8 [cytosol] + 4 H+ [periplasm]
   Genes: WP_083561926.1 and WP_083561927.1 and WP_083561928.1 and WP_083562847.1

5. Glycerol-3-phosphate dehydrogenase (ubiquinone-8)
   Glycerol 3-phosphate + Ubiquinone-8 -> Dihydroxyacetone phosphate + Ubiquinol-8  (cytosol)
   Genes: WP_083562336.1

6. Glycerol-3-phosphate dehydrogenase (menaquinone-8)
   Glycerol 3-phosphate + Menaquinone 8 -> Dihydroxyacetone phosphate + Menaquinol 8  (cytosol)
   Genes: WP_083562336.1

7. Glucose dehydrogenase (ubiquinone-8 as acceptor) (periplasm)
   Ubiquinone-8 [cytosol] + D-Glucose [periplasm] + H2O [periplasm] -> Ubiquinol-8 [cytosol] + D-Gluconate [periplasm] + H+ [periplasm]
   Genes: WP_083562655.1

8. NADH dehydrogenase (menaquinone-8 & 0 protons)
   H+ + Menaquinone 8 + NADH -> Menaquinol 8 + NAD+  (cytosol)
   Genes: WP_083560694.1 or WP_083563493.1

9. NADH dehydrogenase (ubiquinone-8 )
   H+ + NADH + Ubiquinone-8 -> NAD+ + Ubiquinol-8  (cytosol)
   Genes: WP_083560694.1

10. NADPH Quinone Reductase (Ubiquinone-8)
   H+ + NADPH + Ubiquinone-8 -> NADP+ + Ubiquinol-8  (cytosol)
   Genes: WP_083561434.1 or WP_083562018.1

11. NADPH Quinone Reductase (Menaquinone-8)
   H+ + Menaquinone 8 + NADPH -> Menaquinol 8 + NADP+  (cytosol)
   Genes: WP_083561434.1 or WP_083563493.1

12. NAD transhydrogenase, EC 1.6.1.3
   NAD+ + NADPH -> NADH + NADP+  (cytosol)
   Genes: WP_083562423.1 or (WP_083560395.1 and WP_083560396.1 and WP_083560398.1)

13. Nitrite Reductase (NADH), EC 1.7.1.4
   5 H+ + 3 NADH + Nitrite -> 2 H2O + 3 NAD+ + Ammonium  (cytosol)
   Genes: WP_083561400.1 and WP_083561402.1

14. QRr
   H+ + NADPH + Ubiquinone -> NADP+ + Ubiquinol  (cytosol)
   Genes: WP_083562018.1

15. Succinate dehydrogenase (irreversible)
   Ubiquinone-8 + Succinate -> Fumarate + Ubiquinol-8  (cytosol)

16. Thioredoxin reductase (NADPH), EC 1.8.1.9
   H+ + NADPH + Oxidized thioredoxin -> NADP+ + Reduced thioredoxin  (cytosol)
   Genes: WP_083560530.1 or WP_083560717.1 or WP_083560962.1 or WP_083561293.1 or WP_083561322.1 or WP_083562037.1 or (WP_083560962.1 and WP_083561011.1) or (WP_083560962.1 and WP_083561322.1)

17. CYO1a
   2 H+ [cytosol] + 2 Ferricytochrome c [cytosol] + Ubiquinol [cytosol] -> 2 H+ [extracellular space] + 2 Ferrocytochrome c C42H53FeN8O6S2 [cytosol] + Ubiquinone [cytosol]

18. CYO1b
   0.5 O2 + 2 Ferrocytochrome c C42H53FeN8O6S2 -> H2O + 2 Ferricytochrome c  (cytosol)
   Genes: WP_083563268.1 and WP_083563270.1 and WP_083563272.1 and WP_083563273.1

19. CYO1 KT
   2 H+ [cytosol] + Ubiquinol-8 [cytosol] + 2 Ferricytochrome c [cytosol] -> Ubiquinone-8 [cytosol] + 2 H+ [periplasm] + 2 Ferrocytochrome c C42H53FeN8O6S2 [cytosol]
   Genes: WP_083563087.1 and WP_083563089.1 and WP_083563091.1

20. Dimethyl sulfoxide reductase (Demethylmenaquinol 8)
   2-Demethylmenaquinol 8 [cytosol] + Dimethyl sulfoxide [extracellular space] -> 2-Demethylmenaquinone 8 [cytosol] + Dimethyl sulfide [extracellular space] + H2O [extracellular space]

21. Glycerol-3-phosphate dehydrogenase (demethylmenaquinone-8), EC 1.1.99.5
   2-Demethylmenaquinone 8 + Glycerol 3-phosphate -> 2-Demethylmenaquinol 8 + Dihydroxyacetone phosphate  (cytosol)
   Genes: WP_083562336.1

22. Tetrathionate Dehydrogenase Demethylmenaquinol 8 periplasm
   2-Demethylmenaquinol 8 [cytosol] + Tetrathionate [periplasm] -> 2-Demethylmenaquinone 8 [cytosol] + 2 H+ [periplasm] + 2 Thiosulfate [periplasm]

23. NADH dehydrogenase (demethylmenaquinone-8 & 0 protons)
   2-Demethylmenaquinone 8 + H+ + NADH -> 2-Demethylmenaquinol 8 + NAD+  (cytosol)
   Genes: WP_083560694.1

24. NADPH Quinone Reductase (2-Demethylmenaquinone-8)
   2-Demethylmenaquinone 8 + H+ + NADPH -> 2-Demethylmenaquinol 8 + NADP+  (cytosol)
   Genes: WP_083561434.1

Genes: WP_083563268.1, WP_083563270.1, WP_083563272.1, WP_083563273.1, WP_083563087.1, WP_083563089.1, WP_083563091.1, WP_083563196.1, WP_083563198.1, WP_083561926.1, WP_083561927.1, WP_083561928.1, WP_083562847.1, WP_083562336.1, WP_083562655.1, WP_083560694.1, WP_083563493.1, WP_083561434.1, WP_083562018.1, WP_083562423.1, WP_083560395.1, WP_083560396.1, WP_083560398.1, WP_083561400.1, WP_083561402.1, WP_083560530.1, WP_083560717.1, WP_083560962.1, WP_083561293.1, WP_083561322.1, WP_083562037.1, WP_083561011.1

Subsystem: Oxidative Phosphorylation